Clusters of the STRING functional association network
Organism: Ooceraea biroi

Mediator complex: MED10 (Mediator of RNA polymerase II transcription subunit 10); MED8 (Mediator of RNA polymerase II transcription subunit 8); DMN91_003658 (Mediator of RNA polymerase II transcription subunit 21); DMN91_009310 (Mediator of RNA polymerase II transcription subunit 7); MED17 (Mediator of RNA polymerase II transcription subunit 17); X777_07209 (Mediator of RNA polymerase II transcription subunit); MED9 (Mediator of RNA polymerase II transcription subunit 9); MED18 (Mediator of RNA polymerase II transcription subunit 18); DMN91_008322 (Mediator of RNA polymerase II transcription subunit 31); X777_05731 (Mediator of RNA polymerase II transcription subunit); X777_05143 (Mediator of RNA polymerase II transcription subunit 1); DMN91_011445 (Mediator of RNA polymerase II transcription subunit 6); MED19 (Mediator of RNA polymerase II transcription subunit 19); DMN91_000333 (Mediator of RNA polymerase II transcription subunit); MED11 (Mediator of RNA polymerase II transcription subunit 11); X777_15070 (Mediator of RNA polymerase II transcription subunit); MED15 (Mediator of RNA polymerase II transcription subunit 15); MED4 (Mediator of RNA polymerase II transcription subunit 4); DMN91_011218 (Mediator of RNA polymerase II transcription subunit); DMN91_012660 (Mediator of RNA polymerase II transcription subunit); MED16 (Mediator of RNA polymerase II transcription subunit 16)
Activator, and Transcription elongation factor, TFIIS/CRSP70, N-terminal, sub-type: MED10 (Mediator of RNA polymerase II transcription subunit 10); MED8 (Mediator of RNA polymerase II transcription subunit 8); DMN91_003658 (Mediator of RNA polymerase II transcription subunit 21); DMN91_009310 (Mediator of RNA polymerase II transcription subunit 7); MED17 (Mediator of RNA polymerase II transcription subunit 17); MED18 (Mediator of RNA polymerase II transcription subunit 18); DMN91_008322 (Mediator of RNA polymerase II transcription subunit 31); X777_05731 (Mediator of RNA polymerase II transcription subunit); X777_05143 (Mediator of RNA polymerase II transcription subunit 1); MED19 (Mediator of RNA polymerase II transcription subunit 19); DMN91_000333 (Mediator of RNA polymerase II transcription subunit); MED11 (Mediator of RNA polymerase II transcription subunit 11); MED15 (Mediator of RNA polymerase II transcription subunit 15); MED4 (Mediator of RNA polymerase II transcription subunit 4); DMN91_011218 (Mediator of RNA polymerase II transcription subunit); DMN91_012660 (Mediator of RNA polymerase II transcription subunit)
Activator: MED10 (Mediator of RNA polymerase II transcription subunit 10); MED8 (Mediator of RNA polymerase II transcription subunit 8); DMN91_003658 (Mediator of RNA polymerase II transcription subunit 21); DMN91_009310 (Mediator of RNA polymerase II transcription subunit 7); MED17 (Mediator of RNA polymerase II transcription subunit 17); MED18 (Mediator of RNA polymerase II transcription subunit 18); DMN91_008322 (Mediator of RNA polymerase II transcription subunit 31); X777_05731 (Mediator of RNA polymerase II transcription subunit); MED19 (Mediator of RNA polymerase II transcription subunit 19); DMN91_000333 (Mediator of RNA polymerase II transcription subunit); MED11 (Mediator of RNA polymerase II transcription subunit 11)
Activator: MED10 (Mediator of RNA polymerase II transcription subunit 10); DMN91_003658 (Mediator of RNA polymerase II transcription subunit 21); DMN91_009310 (Mediator of RNA polymerase II transcription subunit 7); MED17 (Mediator of RNA polymerase II transcription subunit 17); MED18 (Mediator of RNA polymerase II transcription subunit 18); DMN91_008322 (Mediator of RNA polymerase II transcription subunit 31)
Cytochrome P450: X777_03739 (Cytochrome P450 4C1); X777_04174 (Cytochrome P450 4C1); X777_17041 (Cytochrome P450 4C1); X777_00045 (Cytochrome P450 9e2); X777_16277 (Cytochrome P450 9e2); DMN91_001373 (Cytochrome P450 4c3); DMN91_009367 (Cytochrome P450 9e2); X777_12356 (Uncharacterized protein); X777_11553 (Juvenile hormone epoxide hydrolase); X777_11039 (Cytochrome P450 4C1); X777_10852 (Putative cytochrome P450 49a1); DMN91_011740 (Cytochrome P450 6k1); X777_08970 (Cytochrome P450 3A6); X777_07386 (Cytochrome P450 4C1); X777_07166 (Cytochrome P450 6B2); X777_05977 (Uncharacterized protein); DMN91_001114 (Cytochrome P450 18a1); X777_06104 (Uncharacterized protein); DMN91_010277 (Uncharacterized protein); X777_02158 (Cytochrome P450 9e2); X777_02416 (Cytochrome P450 9e2); X777_02161 (Cytochrome P450 9e2); X777_02166 (Cytochrome P450 9e2); X777_02414 (Cytochrome P450 9e2); DMN91_009120 (3-ketosteroid-9-alpha-hydroxylase oxygenase subunit); X777_14980 (Uncharacterized protein); X777_16855 (Ecdysone 20-monooxygenase); DMN91_001223 (Cytochrome P450 4g15); DMN91_007997 (Putative cytochrome P450 49a1); DMN91_011339 (Uncharacterized protein); DMN91_003747 (Uncharacterized protein); DMN91_011154 (Cytochrome P450 CYP12A2)
Cytochrome P450: X777_03739 (Cytochrome P450 4C1); X777_04174 (Cytochrome P450 4C1); X777_17041 (Cytochrome P450 4C1); X777_00045 (Cytochrome P450 9e2); X777_16277 (Cytochrome P450 9e2); DMN91_001373 (Cytochrome P450 4c3); DMN91_009367 (Cytochrome P450 9e2); X777_12356 (Uncharacterized protein); X777_11039 (Cytochrome P450 4C1); X777_10852 (Putative cytochrome P450 49a1); DMN91_011740 (Cytochrome P450 6k1); X777_08970 (Cytochrome P450 3A6); X777_07166 (Cytochrome P450 6B2); X777_05977 (Uncharacterized protein); DMN91_001114 (Cytochrome P450 18a1); X777_02158 (Cytochrome P450 9e2); X777_02416 (Cytochrome P450 9e2); X777_02161 (Cytochrome P450 9e2); X777_02166 (Cytochrome P450 9e2); X777_02414 (Cytochrome P450 9e2); DMN91_009120 (3-ketosteroid-9-alpha-hydroxylase oxygenase subunit); X777_14980 (Uncharacterized protein); X777_16855 (Ecdysone 20-monooxygenase); DMN91_007997 (Putative cytochrome P450 49a1); DMN91_011339 (Uncharacterized protein); DMN91_003747 (Uncharacterized protein); DMN91_011154 (Cytochrome P450 CYP12A2)
Cytochrome P450: X777_17041 (Cytochrome P450 4C1); X777_00045 (Cytochrome P450 9e2); X777_16277 (Cytochrome P450 9e2); DMN91_001373 (Cytochrome P450 4c3); DMN91_009367 (Cytochrome P450 9e2); X777_12356 (Uncharacterized protein); X777_11039 (Cytochrome P450 4C1); X777_10852 (Putative cytochrome P450 49a1); DMN91_011740 (Cytochrome P450 6k1); X777_08970 (Cytochrome P450 3A6); X777_07166 (Cytochrome P450 6B2); X777_05977 (Uncharacterized protein); DMN91_001114 (Cytochrome P450 18a1); X777_02416 (Cytochrome P450 9e2); X777_02414 (Cytochrome P450 9e2); DMN91_009120 (3-ketosteroid-9-alpha-hydroxylase oxygenase subunit); X777_14980 (Uncharacterized protein); X777_16855 (Ecdysone 20-monooxygenase); DMN91_007997 (Putative cytochrome P450 49a1); DMN91_011339 (Uncharacterized protein); DMN91_003747 (Uncharacterized protein); DMN91_011154 (Cytochrome P450 CYP12A2)
Mixed, incl. Steroid hydroxylase activity, and Cytochrome P450, E-class, group II: X777_00045 (Cytochrome P450 9e2); DMN91_001373 (Cytochrome P450 4c3); DMN91_009367 (Cytochrome P450 9e2); X777_12356 (Uncharacterized protein); X777_11039 (Cytochrome P450 4C1); X777_08970 (Cytochrome P450 3A6); X777_07166 (Cytochrome P450 6B2); X777_05977 (Uncharacterized protein); DMN91_001114 (Cytochrome P450 18a1); X777_02416 (Cytochrome P450 9e2); DMN91_009120 (3-ketosteroid-9-alpha-hydroxylase oxygenase subunit); X777_14980 (Uncharacterized protein); X777_16855 (Ecdysone 20-monooxygenase); DMN91_003747 (Uncharacterized protein); DMN91_011154 (Cytochrome P450 CYP12A2)
Steroid hydroxylase activity, and Rieske [2Fe-2S] domain: X777_12356 (Uncharacterized protein); DMN91_001114 (Cytochrome P450 18a1); DMN91_009120 (3-ketosteroid-9-alpha-hydroxylase oxygenase subunit); X777_14980 (Uncharacterized protein); X777_16855 (Ecdysone 20-monooxygenase); DMN91_003747 (Uncharacterized protein)
Mixed, incl. Cytochrome P450, E-class, group II, and Oxidoreductase activity, acting on paired donors, with incorporation or reduction of molecular oxygen, reduced flavin or flavoprotein as one donor, and incorporation of one atom of oxygen: X777_00045 (Cytochrome P450 9e2); X777_08970 (Cytochrome P450 3A6); X777_07166 (Cytochrome P450 6B2); X777_05977 (Uncharacterized protein); X777_02416 (Cytochrome P450 9e2); DMN91_011154 (Cytochrome P450 CYP12A2)
Miscellaneous substrates, and Epoxide hydrolase, N-terminal: X777_11553 (Juvenile hormone epoxide hydrolase); X777_07386 (Cytochrome P450 4C1); X777_06104 (Uncharacterized protein); DMN91_010277 (Uncharacterized protein); DMN91_001223 (Cytochrome P450 4g15)
Tricarboxylate/iron carrier, and CBFA2T family: X777_13870 (Double-stranded RNA-specific editase B2); DMN91_003118 (Protein CBFA2T3); X777_02160 (Cytochrome P450 9e2); DMN91_006325 (Sidoreflexin); X777_10133 (Sideroflexin-1)
tRNA 5-leader removal, and RNA splicing, via endonucleolytic cleavage and ligation: X777_03228 (Ribonuclease P/MRP protein subunit POP5); DMN91_005930 (Protein archease-like protein); DMN91_012305 (Ribonuclease P protein subunit p40); X777_15485 (Uncharacterized protein); X777_13696 (Uncharacterized protein); DMN91_005372 (tRNA-splicing endonuclease subunit Sen34); X777_11892 (tRNA 2'-phosphotransferase); DMN91_009813 (tRNA-splicing endonuclease subunit Sen15); X777_10405 (ATP-dependent RNA helicase Ddx1); DMN91_007532 (Uncharacterized protein); X777_09698 (DUF4477 domain-containing protein); DMN91_000172 (tRNA-splicing endonuclease subunit Sen2); X777_03995 (Ribonuclease P protein subunit p14); X777_03625 (Ribonucleases P/MRP protein subunit POP1); X777_02860 (CDV3-like protein); DMN91_010434 (RNA-splicing ligase RtcB homolog); X777_14887 (Ribonuclease P protein subunit p29); DMN91_010449 (Uncharacterized protein); DMN91_008401 (Ribonuclease P protein subunit p25); DMN91_002143 (Ribonuclease P protein subunit p38); X777_13045 (Ribonuclease P protein subunit p20); DMN91_008540 (Uncharacterized protein); DMN91_005403 (Death-associated protein); DMN91_005104 (tRNA-splicing endonuclease subunit Sen54); X777_12020 (Ribonuclease P protein subunit p30); DMN91_003689 (Ribonuclease P protein subunit p21); X777_07935 (28 kDa heat-and acid-stable phosphoprotein); X777_13728 (Protein CDV3); DMN91_004410 (Protein yellow); X777_07762 (Uncharacterized protein)
tRNA 5-leader removal, and RNA splicing, via endonucleolytic cleavage and ligation: X777_03228 (Ribonuclease P/MRP protein subunit POP5); DMN91_005930 (Protein archease-like protein); DMN91_012305 (Ribonuclease P protein subunit p40); X777_15485 (Uncharacterized protein); X777_13696 (Uncharacterized protein); DMN91_005372 (tRNA-splicing endonuclease subunit Sen34); X777_11892 (tRNA 2'-phosphotransferase); DMN91_009813 (tRNA-splicing endonuclease subunit Sen15); X777_10405 (ATP-dependent RNA helicase Ddx1); DMN91_007532 (Uncharacterized protein); X777_09698 (DUF4477 domain-containing protein); DMN91_000172 (tRNA-splicing endonuclease subunit Sen2); X777_03995 (Ribonuclease P protein subunit p14); X777_03625 (Ribonucleases P/MRP protein subunit POP1); DMN91_010434 (RNA-splicing ligase RtcB homolog); X777_14887 (Ribonuclease P protein subunit p29); DMN91_008401 (Ribonuclease P protein subunit p25); DMN91_002143 (Ribonuclease P protein subunit p38); X777_13045 (Ribonuclease P protein subunit p20); DMN91_005104 (tRNA-splicing endonuclease subunit Sen54); X777_12020 (Ribonuclease P protein subunit p30); DMN91_003689 (Ribonuclease P protein subunit p21); X777_07762 (Uncharacterized protein)
tRNA 5-leader removal: X777_03228 (Ribonuclease P/MRP protein subunit POP5); DMN91_012305 (Ribonuclease P protein subunit p40); X777_03995 (Ribonuclease P protein subunit p14); X777_03625 (Ribonucleases P/MRP protein subunit POP1); X777_14887 (Ribonuclease P protein subunit p29); DMN91_008401 (Ribonuclease P protein subunit p25); DMN91_002143 (Ribonuclease P protein subunit p38); X777_13045 (Ribonuclease P protein subunit p20); X777_12020 (Ribonuclease P protein subunit p30); DMN91_003689 (Ribonuclease P protein subunit p21); X777_07762 (Uncharacterized protein)
Ribonuclease MRP complex: X777_03228 (Ribonuclease P/MRP protein subunit POP5); X777_03625 (Ribonucleases P/MRP protein subunit POP1); X777_14887 (Ribonuclease P protein subunit p29); DMN91_008401 (Ribonuclease P protein subunit p25); X777_12020 (Ribonuclease P protein subunit p30); DMN91_003689 (Ribonuclease P protein subunit p21)
RNA splicing, via endonucleolytic cleavage and ligation: DMN91_005930 (Protein archease-like protein); X777_13696 (Uncharacterized protein); DMN91_005372 (tRNA-splicing endonuclease subunit Sen34); X777_11892 (tRNA 2'-phosphotransferase); DMN91_009813 (tRNA-splicing endonuclease subunit Sen15); X777_10405 (ATP-dependent RNA helicase Ddx1); DMN91_007532 (Uncharacterized protein); DMN91_000172 (tRNA-splicing endonuclease subunit Sen2); DMN91_010434 (RNA-splicing ligase RtcB homolog); DMN91_005104 (tRNA-splicing endonuclease subunit Sen54)
tRNA-splicing ligase complex: DMN91_005930 (Protein archease-like protein); X777_13696 (Uncharacterized protein); X777_10405 (ATP-dependent RNA helicase Ddx1); DMN91_007532 (Uncharacterized protein); DMN91_010434 (RNA-splicing ligase RtcB homolog)
tRNA-intron endonuclease activity, and tRNA intron endonuclease, catalytic domain-like superfamily: DMN91_005372 (tRNA-splicing endonuclease subunit Sen34); X777_11892 (tRNA 2'-phosphotransferase); DMN91_009813 (tRNA-splicing endonuclease subunit Sen15); DMN91_000172 (tRNA-splicing endonuclease subunit Sen2); DMN91_005104 (tRNA-splicing endonuclease subunit Sen54)
Mixed, incl. Protein CDV3, and Endonucleolytic cleavage involved in tRNA processing: X777_02860 (CDV3-like protein); DMN91_010449 (Uncharacterized protein); DMN91_008540 (Uncharacterized protein); DMN91_005403 (Death-associated protein); X777_07935 (28 kDa heat-and acid-stable phosphoprotein); X777_13728 (Protein CDV3)
Mixed, incl. Serine protease inhibitor-like superfamily, and Reeler domain: X777_12138 (Uncharacterized protein); X777_12139 (Uncharacterized protein); X777_09444 (Uncharacterized protein); DMN91_005450 (Putative defense protein); X777_05381 (TIL domain-containing protein); DMN91_002217 (Uncharacterized protein); X777_16778 (Teneurin-3)
Mixed, incl. Mitochondrial RNA processing, and Leucine-rich PPR motif-containing protein: X777_00121 (Leucine-rich PPR motif-containing protein, mitochondrial); DMN91_001207 (RRM domain-containing protein); X777_16257 (Uncharacterized protein); X777_00162 (Leucine-rich PPR motif-containing protein, mitochondrial); X777_13824 (Uncharacterized protein); X777_13649 (Leucine-rich PPR motif-containing protein, mitochondrial); X777_12677 (Poly(A) RNA polymerase, mitochondrial); X777_12536 (Mitochondrial genome maintenance exonuclease 1); X777_11537 (Uncharacterized protein); X777_08771 (Coiled-coil_56 domain-containing protein); DMN91_012076 (Mitochondrial ribonuclease P protein 1-like protein); DMN91_012094 (FAST kinase domain-containing protein); X777_05920 (Partner of Y14 and mago); DMN91_003139 (Translational activator of cytochrome c oxidase); X777_01736 (Hcp beta-lactamase-like protein); DMN91_002428 (WD repeat-containing protein); X777_15759 (Putative ATPase N2B); X777_16086 (C6_DPF domain-containing protein); X777_08457 (Mitochondrial ribonuclease P protein); X777_08393 (Transcription elongation factor, mitochondrial); DMN91_009362 (DNL-type zinc finger protein)
Mixed, incl. Leucine-rich PPR motif-containing protein, and Mitochondrial RNA processing: X777_00121 (Leucine-rich PPR motif-containing protein, mitochondrial); DMN91_001207 (RRM domain-containing protein); X777_00162 (Leucine-rich PPR motif-containing protein, mitochondrial); X777_13649 (Leucine-rich PPR motif-containing protein, mitochondrial); X777_12677 (Poly(A) RNA polymerase, mitochondrial); X777_12536 (Mitochondrial genome maintenance exonuclease 1); X777_08771 (Coiled-coil_56 domain-containing protein); DMN91_012094 (FAST kinase domain-containing protein); X777_05920 (Partner of Y14 and mago); DMN91_003139 (Translational activator of cytochrome c oxidase); X777_01736 (Hcp beta-lactamase-like protein); X777_08393 (Transcription elongation factor, mitochondrial)
Regulation of mitochondrial mRNA stability, and Regulation of tRNA stability: DMN91_001207 (RRM domain-containing protein); X777_00162 (Leucine-rich PPR motif-containing protein, mitochondrial); X777_13649 (Leucine-rich PPR motif-containing protein, mitochondrial); X777_12677 (Poly(A) RNA polymerase, mitochondrial); DMN91_012094 (FAST kinase domain-containing protein)
Mixed, incl. Sel1-like repeat, and Mitochondrial ribosome binding: X777_12536 (Mitochondrial genome maintenance exonuclease 1); X777_08771 (Coiled-coil_56 domain-containing protein); X777_05920 (Partner of Y14 and mago); DMN91_003139 (Translational activator of cytochrome c oxidase); X777_01736 (Hcp beta-lactamase-like protein)
Mitochondrial RNA 5-end processing, and Protein import into mitochondrial matrix: DMN91_012076 (Mitochondrial ribonuclease P protein 1-like protein); DMN91_002428 (WD repeat-containing protein); X777_16086 (C6_DPF domain-containing protein); X777_08457 (Mitochondrial ribonuclease P protein); DMN91_009362 (DNL-type zinc finger protein)
Pyruvate metabolism and Citric Acid (TCA) cycle, and 2-Oxocarboxylic acid metabolism: X777_00070 (Fumarate hydratase, mitochondrial); X777_15560 (Succinate--CoA ligase [ADP/GDP-forming] subunit alpha, mitochondrial); X777_15360 (Acetyltransferase component of pyruvate dehydrogenase complex); DMN91_012561 (Aspartate aminotransferase); X777_15165 (Succinate dehydrogenase [ubiquinone] iron-sulfur subunit, mitochondria); DMN91_005919 (Malic enzyme); DMN91_006326 (Succinate dehydrogenase [ubiquinone] flavoprotein subunit, mitochondri); X777_14523 (Aspartate aminotransferase); X777_12971 (Putative 2-oxoglutarate dehydrogenase E1 component DHKTD1-like protein); DMN91_000390 (Putative citrate synthase 1, mitochondrial); X777_12377 (Citrate synthase, mitochondrial); DMN91_012379 (ATP-citrate synthase); DMN91_005567 (Isocitrate dehydrogenase [NADP]); DMN91_005695 (Succinate dehydrogenase [ubiquinone] flavoprotein subunit, mitochondri); DMN91_005306 (Malate dehydrogenase); DMN91_011838 (Pyruvate dehydrogenase E1 component subunit beta); X777_10810 (Pyruvate dehydrogenase E1 component subunit beta); DMN91_012906 (2-oxoglutarate dehydrogenase E2 component (dihydrolipoamide succinyltr); X777_09821 (L-lactate dehydrogenase); X777_09822 (L-lactate dehydrogenase); DMN91_011891 (Fumarate hydratase, mitochondrial); X777_09825 (L-lactate dehydrogenase); X777_09830 (Uncharacterized protein); X777_09833 (Uncharacterized protein); DMN91_009944 (Succinate dehydrogenase [ubiquinone] cytochrome b small subunit); DMN91_009413 (Malate dehydrogenase, mitochondrial); DMN91_007275 (Alanine aminotransferase); X777_05257 (Succinate dehydrogenase cytochrome b560 subunit, mitochondrial); X777_03678 (Succinate--CoA ligase [GDP-forming] subunit beta, mitochondrial); X777_03104 (Pyruvate dehydrogenase E1 component subunit alpha, somatic form, mitoc); DMN91_000146 (2-oxoisovalerate dehydrogenase subunit beta, mitochondrial); X777_02336 (Succinate--CoA ligase [ADP-forming] subunit beta, mitochondrial); DMN91_001216 (Dihydrolipoamide acetyltransferase component of pyruvate dehydrogenase); X777_02337 (Succinate--CoA ligase [ADP-forming] subunit beta, mitochondrial); DMN91_001218 (Branched-chain-amino-acid aminotransferase); DMN91_000106 (Pyruvate carboxylase); X777_02577 (L-2-hydroxyglutarate dehydrogenase, mitochondrial); X777_00823 (Malate dehydrogenase); DMN91_002017 (Aminoglycoside phosphotransferase domain-containing protein); X777_01003 (2-oxoisovalerate dehydrogenase subunit alpha); X777_00876 (Isocitrate dehydrogenase [NAD] subunit, mitochondrial); X777_15749 (2-oxoglutarate dehydrogenase, mitochondrial); X777_15988 (Malic enzyme); X777_15800 (Pyruvate dehydrogenase E1 component subunit alpha); DMN91_010560 (Isocitrate dehydrogenase [NAD] subunit, mitochondrial); DMN91_007999 (Dihydrolipoyl dehydrogenase); X777_15058 (Omega-amidase NIT2); X777_08368 (Malate dehydrogenase); DMN91_004381 (RING-type domain-containing protein); X777_09361 (2-hydroxyacyl-CoA lyase); X777_07956 (Isocitrate dehydrogenase [NAD] subunit gamma, mitochondrial); X777_04654 (2-oxoglutarate dehydrogenase, mitochondrial); X777_03377 (Citrate synthase); X777_07441 (Cytoplasmic aconitate hydratase); X777_07463 (Aconitate hydratase, mitochondrial); X777_07545 (Glutaryl-CoA dehydrogenase, mitochondrial); X777_07575 (Dihydrolipoamide acetyltransferase component of pyruvate dehydrogenase)
Citric acid cycle (TCA cycle), and Thiamin diphosphate-binding fold: X777_00070 (Fumarate hydratase, mitochondrial); X777_15560 (Succinate--CoA ligase [ADP/GDP-forming] subunit alpha, mitochondrial); X777_15360 (Acetyltransferase component of pyruvate dehydrogenase complex); X777_15165 (Succinate dehydrogenase [ubiquinone] iron-sulfur subunit, mitochondria); DMN91_005919 (Malic enzyme); DMN91_006326 (Succinate dehydrogenase [ubiquinone] flavoprotein subunit, mitochondri); X777_14523 (Aspartate aminotransferase); X777_12971 (Putative 2-oxoglutarate dehydrogenase E1 component DHKTD1-like protein); DMN91_000390 (Putative citrate synthase 1, mitochondrial); X777_12377 (Citrate synthase, mitochondrial); DMN91_012379 (ATP-citrate synthase); DMN91_005567 (Isocitrate dehydrogenase [NADP]); DMN91_005695 (Succinate dehydrogenase [ubiquinone] flavoprotein subunit, mitochondri); DMN91_011838 (Pyruvate dehydrogenase E1 component subunit beta); X777_10810 (Pyruvate dehydrogenase E1 component subunit beta); DMN91_012906 (2-oxoglutarate dehydrogenase E2 component (dihydrolipoamide succinyltr); X777_09822 (L-lactate dehydrogenase); DMN91_011891 (Fumarate hydratase, mitochondrial); DMN91_009944 (Succinate dehydrogenase [ubiquinone] cytochrome b small subunit); DMN91_009413 (Malate dehydrogenase, mitochondrial); DMN91_007275 (Alanine aminotransferase); X777_05257 (Succinate dehydrogenase cytochrome b560 subunit, mitochondrial); X777_03678 (Succinate--CoA ligase [GDP-forming] subunit beta, mitochondrial); X777_03104 (Pyruvate dehydrogenase E1 component subunit alpha, somatic form, mitoc); DMN91_000146 (2-oxoisovalerate dehydrogenase subunit beta, mitochondrial); X777_02336 (Succinate--CoA ligase [ADP-forming] subunit beta, mitochondrial); DMN91_001216 (Dihydrolipoamide acetyltransferase component of pyruvate dehydrogenase); X777_02337 (Succinate--CoA ligase [ADP-forming] subunit beta, mitochondrial); DMN91_001218 (Branched-chain-amino-acid aminotransferase); DMN91_000106 (Pyruvate carboxylase); X777_02577 (L-2-hydroxyglutarate dehydrogenase, mitochondrial); X777_00823 (Malate dehydrogenase); X777_01003 (2-oxoisovalerate dehydrogenase subunit alpha); X777_00876 (Isocitrate dehydrogenase [NAD] subunit, mitochondrial); X777_15749 (2-oxoglutarate dehydrogenase, mitochondrial); X777_15988 (Malic enzyme); X777_15800 (Pyruvate dehydrogenase E1 component subunit alpha); DMN91_010560 (Isocitrate dehydrogenase [NAD] subunit, mitochondrial); DMN91_007999 (Dihydrolipoyl dehydrogenase); X777_15058 (Omega-amidase NIT2); X777_08368 (Malate dehydrogenase); DMN91_004381 (RING-type domain-containing protein); X777_09361 (2-hydroxyacyl-CoA lyase); X777_07956 (Isocitrate dehydrogenase [NAD] subunit gamma, mitochondrial); X777_04654 (2-oxoglutarate dehydrogenase, mitochondrial); X777_03377 (Citrate synthase); X777_07441 (Cytoplasmic aconitate hydratase); X777_07463 (Aconitate hydratase, mitochondrial); X777_07545 (Glutaryl-CoA dehydrogenase, mitochondrial); X777_07575 (Dihydrolipoamide acetyltransferase component of pyruvate dehydrogenase)
Citric acid cycle (TCA cycle), and Oxaloacetate metabolic process: X777_00070 (Fumarate hydratase, mitochondrial); X777_15560 (Succinate--CoA ligase [ADP/GDP-forming] subunit alpha, mitochondrial); X777_15165 (Succinate dehydrogenase [ubiquinone] iron-sulfur subunit, mitochondria); DMN91_005919 (Malic enzyme); DMN91_006326 (Succinate dehydrogenase [ubiquinone] flavoprotein subunit, mitochondri); X777_14523 (Aspartate aminotransferase); DMN91_000390 (Putative citrate synthase 1, mitochondrial); X777_12377 (Citrate synthase, mitochondrial); DMN91_012379 (ATP-citrate synthase); DMN91_005567 (Isocitrate dehydrogenase [NADP]); DMN91_005695 (Succinate dehydrogenase [ubiquinone] flavoprotein subunit, mitochondri); X777_09822 (L-lactate dehydrogenase); DMN91_011891 (Fumarate hydratase, mitochondrial); DMN91_009944 (Succinate dehydrogenase [ubiquinone] cytochrome b small subunit); DMN91_007275 (Alanine aminotransferase); X777_05257 (Succinate dehydrogenase cytochrome b560 subunit, mitochondrial); X777_03678 (Succinate--CoA ligase [GDP-forming] subunit beta, mitochondrial); X777_02336 (Succinate--CoA ligase [ADP-forming] subunit beta, mitochondrial); X777_02337 (Succinate--CoA ligase [ADP-forming] subunit beta, mitochondrial); DMN91_000106 (Pyruvate carboxylase); X777_02577 (L-2-hydroxyglutarate dehydrogenase, mitochondrial); X777_00823 (Malate dehydrogenase); X777_00876 (Isocitrate dehydrogenase [NAD] subunit, mitochondrial); X777_15749 (2-oxoglutarate dehydrogenase, mitochondrial); X777_15988 (Malic enzyme); DMN91_010560 (Isocitrate dehydrogenase [NAD] subunit, mitochondrial); X777_15058 (Omega-amidase NIT2); X777_08368 (Malate dehydrogenase); DMN91_004381 (RING-type domain-containing protein); X777_07956 (Isocitrate dehydrogenase [NAD] subunit gamma, mitochondrial); X777_03377 (Citrate synthase); X777_07441 (Cytoplasmic aconitate hydratase); X777_07463 (Aconitate hydratase, mitochondrial)
